One subsystem of KBase model GCF_001618685.1, a genome-scale metabolic model of Geobacillus subterraneus: 23 reactions and 26 genes.
The model file names no subsystems; reactions are grouped by the subsystem or pathway that their identifiers have in BiGG, VMH, KEGG or MetaCyc, so a group may be only a fragment of its pathway.

1. Proline dehydrogenase, EC 1.5.99.8
   FAD + L-Proline <-> FADH2 + 1-Pyrroline-5-carboxylate  (cytosol)
   Genes: GS3922_RS01150

2. L-Proline:NADP+ 5-oxidoreductase, EC 1.5.1.2
   NADP + L-Proline <-> NADPH + 2 H+ + 1-Pyrroline-5-carboxylate  (cytosol)
   Genes: GS3922_RS04420 or GS3922_RS03570

3. L-Proline:NAD+ 5-oxidoreductase, EC 1.5.1.2
   NAD + L-Proline <-> NADH + 2 H+ + 1-Pyrroline-5-carboxylate  (cytosol)
   Genes: GS3922_RS04420

4. N2-Acetyl-L-ornithine:2-oxoglutarate aminotransferase, EC 2.6.1.11
   2-Oxoglutarate + N-Acetylornithine <-> L-Glutamate + 2-Acetamido-5-oxopentanoate  (cytosol)
   Genes: GS3922_RS05690

5. ATP:L-glutamate 5-phosphotransferase, EC 2.7.2.11
   ATP + L-Glutamate <-> ADP + L-Glutamyl 5-phosphate  (cytosol)
   Genes: GS3922_RS06525

6. L-glutamate-5-semialdehyde:NADP+ 5-oxidoreductase (phosphorylating), EC 1.2.1.41
   NADPH + H+ + L-Glutamyl 5-phosphate -> NADP + Phosphate + L-Glutamate5-semialdehyde  (cytosol)
   Genes: GS3922_RS06520

7. L-glutamate 5-semialdehyde dehydratase (spontaneous)
   L-Glutamate5-semialdehyde -> H2O + H+ + 1-Pyrroline-5-carboxylate  (cytosol)

8. L-Ornithine:2-oxo-acid aminotransferase, EC 2.6.1.13
   2-Oxoglutarate + Ornithine <-> L-Glutamate + L-Glutamate5-semialdehyde  (cytosol)
   Genes: GS3922_RS14735

9. Acetyl-CoA:L-glutamate N-acetyltransferase, EC 2.3.1.1
   Acetyl-CoA + L-Glutamate -> CoA + H+ + N-Acetyl-L-glutamate  (cytosol)
   Genes: GS3922_RS05680

10. N2-Acetyl-L-ornithine:L-glutamate N-acetyltransferase, EC 2.3.1.35
   L-Glutamate + N-Acetylornithine <-> Ornithine + N-Acetyl-L-glutamate  (cytosol)
   Genes: GS3922_RS05680

11. Carbamoyl-phosphate:L-ornithine carbamoyltransferase, EC 2.1.3.3
   Ornithine + Carbamoylphosphate -> Phosphate + H+ + Citrulline  (cytosol)
   Genes: GS3922_RS05705

12. ATP:N-acetyl-L-glutamate 5-phosphotransferase, EC 2.7.2.8
   ATP + N-Acetyl-L-glutamate <-> ADP + n-acetylglutamyl-phosphate  (cytosol)
   Genes: GS3922_RS05685

13. N-acetyl-L-glutamate-5-semialdehyde:NADP+ 5-oxidoreductase (phosphrylating), EC 1.2.1.38
   NADPH + H+ + n-acetylglutamyl-phosphate -> NADP + Phosphate + 2-Acetamido-5-oxopentanoate  (cytosol)
   Genes: GS3922_RS05675

14. L-Glutamate 5-semialdehyde:NAD+ oxidoreductase, EC 1.2.1.88, 1.5.1.12
   H2O + NAD + L-Glutamate5-semialdehyde -> NADH + L-Glutamate + 2 H+  (cytosol)
   Genes: GS3922_RS14740

15. 4-Guanidinobutanamide amidohydrolase, EC 3.5.1.4
   H2O + 4-Guanidinobutanamide -> NH3 + 4-Guanidinobutanoate  (cytosol)
   Genes: GS3922_RS11670 and GS3922_RS12410 and GS3922_RS16005

16. L-arginine carboxy-lyase (agmatine-forming), EC 4.1.1.19
   L-Arginine + H+ -> CO2 + Agmatine  (cytosol)
   Genes: GS3922_RS11155

17. Agmatine amidinohydrolase, EC 3.5.3.11
   H2O + Agmatine -> Urea + Putrescine  (cytosol)
   Genes: GS3922_RS16250

18. L-Arginine amidinohydrolase, EC 3.5.3.1
   H2O + L-Arginine -> Ornithine + Urea  (cytosol)
   Genes: GS3922_RS14840

19. trans-4-Hydroxy-L-proline:(acceptor) oxidoreductase, EC 1.5.-.-
   FAD + trans-4-Hydroxy-L-proline <-> FADH2 + 3-Hydroxy-L-1-pyrroline-5-carboxylate  (cytosol)
   Genes: GS3922_RS01150

20. 4-Aminobutyraldehyde:NAD+ oxidoreductase, EC 1.2.1.3
   H2O + NADP + 4-Aminobutanal -> NADPH + 2 H+ + GABA  (cytosol)
   Genes: GS3922_RS02390 and GS3922_RS07680 and GS3922_RS14685 and GS3922_RS00270 and GS3922_RS07685

21. 4-aminobutanal:NAD+ 1-oxidoreductase, EC 1.2.1.-, 1.2.1.19, 1.2.1.3
   H2O + NAD + 4-Aminobutanal -> NADH + 2 H+ + GABA  (cytosol)
   Genes: GS3922_RS02390 and GS3922_RS07680 and GS3922_RS14685 and GS3922_RS00270 and GS3922_RS07685

22. Urea-1-carboxylate amidohydrolase, EC 3.5.1.54
   H2O + 3 H+ + Allophanate -> 2 CO2 + 2 NH3  (cytosol)
   Genes: GS3922_RS09055 and GS3922_RS09060

23. L-Arginine,NADPH:oxygen oxidoreductase (N-(omega)-hydroxyarginine-forming), EC 1.14.13.39
   NADPH + O2 + L-Arginine + H+ -> H2O + NADP + N-(omega)-Hydroxyarginine  (cytosol)
   Genes: GS3922_RS08220

Subsystem: Arginine and proline metabolism